Cdk9
Organism: Mus musculus (translated from human by orthology)
Evidence: text mining, prediction, high-throughput screens or automatic expansion of pathway diagrams; not curated as such by hand
Identifier: Q99J95
Protein name: Cyclin-dependent kinase 9

Text-mined or predicted regulation:
- Ppp1r8 (Nuclear inhibitor of protein phosphatase 1) acts on Cdk9 [REACH, Sparser; PMID 23140174, 24832514]
- Cd4 (T-cell surface glycoprotein CD4) acts on Cdk9 [REACH; PMID 23658523]
- Egf (Pro-epidermal growth factor) acts on Cdk9 [BEL-Large-Corpus; PMID 17081983]
- Tp53 (Cellular tumor antigen p53) induces transcription of Cdk9 [ExTRI, FANTOM4, DoRothEA confidence D; PMID 10656684, 16741955, 22100912]
- Cebpb (CCAAT/enhancer-binding protein beta) induces transcription of Cdk9 [ExTRI; PMID 17251582]
- Ddit3 (DDIT3 upstream open reading frame protein) induces transcription of Cdk9 [ExTRI; PMID 17251582]
- Ddit3 (DNA damage-inducible transcript 3 protein) induces transcription of Cdk9 [ExTRI; PMID 17251582]
- Mybl2 (Myb-related protein B) induces transcription of Cdk9 [ExTRI; PMID 10656684]
- Ncor1 induces transcription of Cdk9 [ExTRI; PMID 17452463]
- Transcription factors without a cited paper, each regulates transcription of Cdk9: Ctcf [HOCOMOCO, JASPAR, PAZAR, DoRothEA confidence C]; E2f4, Egr1, Tal1 [PAZAR, DoRothEA confidence D]; Elk1 [HOCOMOCO, ReMap, DoRothEA confidence C]; Ets1 [HOCOMOCO, PAZAR, DoRothEA confidence C]; Kmt2a [ReMap, DoRothEA confidence D]; Myb [RegNetwork, TRED, DoRothEA confidence D]
- Phosphorylation at Thr29 by Brd4 [REACH, RLIMS-P, Sparser; PMID 18971272, 19723344, 23027873, 24832049]; Cdk9 [RLIMS-P; PMID 21533037]; Cdk2 [RLIMS-P; PMID 23140174]
- Phosphorylation at Ser175 by Cd4 [REACH; PMID 23658523]; Akt1 [PhosphoNetworks]
- Phosphorylation at Thr186 by Ppp1r8 [REACH, Sparser; PMID 23140174, 24832514]; Cdk2 [RLIMS-P; PMID 23140174]; Brd4 [REACH; PMID 23027873]; Prkcd [PhosphoNetworks]
- Phosphorylation at Ser329 by Cdk9 [RLIMS-P; PMID 16048649]
- Phosphorylation at Thr330 by Egf [BEL-Large-Corpus; PMID 17081983]
- Phosphorylation at Thr333 by Egf [BEL-Large-Corpus; PMID 17081983]
- Phosphorylation at Ser334 by Egf [BEL-Large-Corpus; PMID 17081983]
- Phosphorylation at Ser347 by Akt1 [PhosphoNetworks]